A KEGG organism pathway
Organism: Gimesia alba (Prokaryotes > Bacteria > Planctomycetota > Gimesia)
Derived from the reference map by orthology, which does not show that the pathway is active here.
Only part of this genome's gene assignments is listed here.

Interactions and regulation (reference wiring, genes placed by orthology)
- Key: -> activation, -| inhibition, => induced expression, =| repressed expression, --- binding, -+- dissociation, ..> indirect effect, -/- lost interaction, ... state change.
- mdtE/mdtA_1/cusB_1 --- bepE
- the complex of mdtE/mdtA_1/cusB_1 + bepE --- Pan241w_60510 [tolC]
- lpxA -> KDO2-lipid A

Genes
- lpxA (Pan241w_06840): UDP-N-acetylglucosamine acyltransferase [K00677; EC 2.3.1.129]
- mdtE (Pan241w_19890): membrane fusion protein, multidrug efflux system [K03585]
- mdtA_1 (Pan241w_21220): membrane fusion protein, multidrug efflux system [K03585]
- cusB_1 (Pan241w_36290): membrane fusion protein, multidrug efflux system [K03585]
- hhoB_2 (Pan241w_30140): serine protease Do [K04771; EC 3.4.21.107]
- mucD_3 (Pan241w_36480): serine protease Do [K04771; EC 3.4.21.107]
- hhoA_2 (Pan241w_36490): serine protease Do [K04771; EC 3.4.21.107]
- degP_3 (Pan241w_42760): serine protease Do [K04771; EC 3.4.21.107]
- degP1 (Pan241w_55440): serine protease Do [K04771; EC 3.4.21.107]
- Pan241w_60510: Outer membrane efflux protein [K12340]
- mprF_2 (Pan241w_18550): phosphatidylglycerol lysyltransferase [K14205; EC 2.3.2.3]
- bepE (Pan241w_31880): Efflux pump membrane transporter BepE [K18138]

The pathway described above: Cationic antimicrobial peptide (CAMP) resistance - Gimesia alba
KEGG pathway gaz01503
Class: Human Diseases > Drug resistance: antimicrobial
